# Pectobacterium sp. SCC3193

Carbohydrate-active enzymes of this genome, by CAZy family (locus or protein name [GenBank protein]).
Taxonomy ID: 1166016
Lineage: cellular organisms; Bacteria; Pseudomonadati; Pseudomonadota; Gammaproteobacteria; Enterobacterales; Pectobacteriaceae; Pectobacterium
Glycoside Hydrolases (GH) in 57 proteins; GlycosylTransferases (GT) in 47 proteins; Polysaccharide Lyases (PL) in 14 proteins; Carbohydrate Esterases (CE) in 7 proteins; Carbohydrate-Binding Modules (CBM) in 15 proteins

GH1 (8): W5S_2723 [AFI90808.1]; W5S_2656 [AFI90743.1]; W5S_3664 [AFI91727.1]; W5S_0871 [AFI88989.1]; W5S_2455 [AFI90543.1]; W5S_0671 [AFI88796.1]; W5S_0011 [AFI88150.1]; W5S_0035 [AFI88174.1]
GH2 (1): W5S_1682 [AFI89773.1]
GH3 (3): W5S_2774 [AFI90859.1]; W5S_4299 [AFI92355.1]; W5S_2900 [AFI90983.1]
GH5+CBM3 (1): W5S_2582 [AFI90670.1]
GH8 (1): W5S_0072 [AFI88211.1]
GH12 (1): endo-β-1,4-glucanase (CMCase; W5S_2949) [AFI91032.1]
GH13 (1): W5S_1391 [AFI89490.1]
GH18+CBM5+CBM5 (2): W5S_1568 [AFI89660.1]; W5S_1569 [AFI89661.1]
GH23 (5): W5S_3411 [AFI91482.1]; W5S_4018 [AFI92081.1]; W5S_1132 [AFI89233.1]; W5S_2888 (fragment) [AFI90971.1]; W5S_4577 [AFI92623.1]
GH23+CBM50+CBM50 (1): W5S_1044 [AFI89152.1]
GH28 (3): W5S_1293 [AFI89393.1]; W5S_3318 [AFI91392.1]; W5S_3221 [AFI91295.1]
GH31 (1): W5S_2597 [AFI90685.1]
GH32 (1): W5S_0402 [AFI88529.1]
GH33 (1): W5S_3852 [AFI91915.1]
GH36 (3): W5S_0754 [AFI88873.1]; W5S_2374 (fragment) [AFI90462.1]; W5S_2373 (fragment) [AFI90461.1]
GH42 (2): W5S_1223 [AFI89324.1]; W5S_2606 [AFI90694.1]
GH43+CBM91 (3): W5S_2478 [AFI90566.1]; W5S_3951 [AFI92014.1]; W5S_0826 [AFI88944.1]
GH53 (1): W5S_1224 [AFI89325.1]
GH53+CBM13 (1): W5S_0868 [AFI88986.1]
GH65 (1): W5S_0667 [AFI88792.1]
GH73 (1): W5S_1787 [AFI89878.1]
GH77 (1): W5S_4279 [AFI92335.1]
GH102 (1): W5S_3382 [AFI91456.1]
GH103 (1): W5S_3331 [AFI91405.1]
GH105 (2): W5S_3678 [AFI91741.1]; W5S_3813 [AFI91876.1]
GH186 (1): W5S_2809 [AFI90894.1]
GHnc (6): W5S_3522 [AFI91592.1]; W5S_1507 [AFI89601.1]; W5S_1565 [AFI89657.1]; W5S_1626 [AFI89718.1]; W5S_3532 [AFI91602.1]; W5S_2783 [AFI90868.1]
GT1 (1): W5S_0997 [AFI89115.1]
GT2 (11): W5S_0608 [AFI88734.1]; W5S_4534 [AFI92580.1]; W5S_1257 [AFI89358.1]; W5S_4760 [AFI92800.1]; W5S_2808 [AFI90893.1]; W5S_4794 [AFI92834.1]; W5S_2253 [AFI90341.1]; W5S_3011 [AFI91094.1]; W5S_0074 [AFI88213.1]; W5S_1397 [AFI89496.1]; W5S_2526 [AFI90614.1]
GT4 (5): W5S_4528 [AFI92574.1]; W5S_4538 [AFI92584.1]; W5S_3012 [AFI91095.1]; W5S_0610 [AFI88736.1]; W5S_0609 [AFI88735.1]
GT5 (1): W5S_4291 [AFI92347.1]
GT8 (2): W5S_4529 [AFI92575.1]; W5S_4530 [AFI92576.1]
GT9 (4): W5S_4523 [AFI92569.1]; W5S_4527 [AFI92573.1]; W5S_4522 (fragment) [AFI92568.1]; W5S_4521 (fragment) [AFI92567.1]
GT19 (1): W5S_3346 [AFI91420.1]
GT25 (1): W5S_4533 [AFI92579.1]
GT26 (1): W5S_4355 [AFI92407.1]
GT28 (1): W5S_3920 [AFI91983.1]
GT30 (1): W5S_4536 [AFI92582.1]
GT32 (1): W5S_4535 [AFI92581.1]
GT35 (2): W5S_4280 [AFI92336.1]; W5S_4290 [AFI92346.1]
GT51 (4): W5S_4226 [AFI92282.1]; W5S_1072 [AFI89179.1]; W5S_0323 [AFI88450.1]; W5S_3770 [AFI91833.1]
GT52 (1): W5S_3013 [AFI91096.1]
GT56 (1): W5S_4357 [AFI92409.1]
GT83 (1): W5S_1260 [AFI89361.1]
GT111 (1): W5S_3010 [AFI91093.1]
GT119 (2): W5S_3921 [AFI91984.1]; W5S_3149 [AFI91223.1]
GT120 (1): W5S_4356 [AFI92408.1]
GT121 (2): W5S_4524 [AFI92570.1]; W5S_4526 [AFI92572.1]
GTnc (2): W5S_1398 [AFI89497.1]; W5S_3017 (fragment) [AFI91100.1]
PL1 (5): W5S_4193 [AFI92249.1]; W5S_4194 [AFI92250.1]; W5S_4195 [AFI92251.1]; W5S_1691 [AFI89782.1]; W5S_4192 [AFI92248.1]
PL2 (2): W5S_2143 [AFI90232.1]; W5S_2484 [AFI90572.1]
PL3 (1): W5S_3319 [AFI91393.1]
PL4 (1): W5S_0801 [AFI88919.1]
PL9 (2): W5S_4748 [AFI92788.1]; W5S_1991 [AFI90081.1]
PL22 (1): W5S_2117 [AFI90206.1]
PL26 (1): W5S_4478 [AFI92524.1]
PL38 (1): W5S_0324 [AFI88451.1]
CE4+GH153 (1): W5S_4793 [AFI92833.1]
CE8 (2): W5S_1138 [AFI89239.1]; W5S_4605 [AFI92651.1]
CE9 (2): W5S_2370 [AFI90458.1]; W5S_3121 [AFI91201.1]
CE11 (1): W5S_3914 [AFI91977.1]
CE12 (1): W5S_1139 [AFI89240.1]
CBM32 (1): W5S_0729 [AFI88851.1]
CBM48+GH13 (2): W5S_4294 [AFI92350.1]; W5S_4293 [AFI92349.1]
CBM50 (2): W5S_2057 [AFI90146.1]; W5S_3647 [AFI91710.1]
CBM50+CBM50 (1): W5S_4068 [AFI92131.1]
CBM63 (1): W5S_2358 [AFI90446.1]